A KEGG organism pathway
Organism: Neoasaia chiangmaiensis (Prokaryotes > Bacteria > Alphaproteobacteria > Neoasaia)
Derived from the reference map by orthology, which does not show that the pathway is active here.

[Interactions and regulation (reference wiring, genes placed by orthology)]
Orthophosphate is linked to the complex of A0U93_05135 [pstB] + A0U93_05140 [pstA] + pstC + A0U93_14175 [pstS] (relation type not given).
Capsular polysaccharide is linked to the complex of A0U93_02465 [kpsT] + A0U93_02460 [kpsE] (relation type not given).
Lipopolysaccharide is linked to the complex of A0U93_05260 [wzt]/A0U93_12695 [wzt] + A0U93_05265 [wzm]/A0U93_12690 [wzm] (relation type not given).
Lipoprotein is linked to the complex of A0U93_02930 [lolD] + A0U93_02935 [lolC_E_F] (relation type not given).
Lipopolysaccharide is linked to the complex of A0U93_10995 [lptB] + A0U93_13975 [lptG]/A0U93_15090 [lptG] + A0U93_15095 [lptF] (relation type not given).
Heme is linked to the complex of A0U93_14710 [ccmA] + A0U93_14705 [ccmB] + A0U93_14160 [ccmC] (relation type not given).
Maltose/Maltodextrin is linked to A0U93_13065 [malK] (relation type not given).
Betaine/Choline/L-Proline is linked to A0U93_03540 [proX] (relation type not given).
Galactose oligosaccharide/Cyclomaltodextrin/Maltodextrin is linked to A0U93_13065 [malK] (relation type not given).
Mannitol/D-Sorbitol is linked to the complex of A0U93_13065 [malK] + A0U93_13070 [smoG] + A0U93_13075 [smoF] + A0U93_11730 [smoE]/A0U93_13080 [smoE] (relation type not given).
D-Methionine is linked to the complex of A0U93_13430 [metN] + A0U93_13425 [metI] + A0U93_13435 [metQ] (relation type not given).
alpha,alpha-Trehalose/Maltose is linked to A0U93_13065 [malK] (relation type not given).
Glutathione is linked to the complex of A0U93_05855 [gsiD] + A0U93_05850 [gsiC] + A0U93_05845 [gsiB] (relation type not given).
Phospholipid is linked to the complex of A0U93_03610 [mlaF]/A0U93_06780 [mlaF] + A0U93_03615 [mlaE]/A0U93_06785 [mlaE] + A0U93_01410 [mlaC]/A0U93_05500 [mlaC] + A0U93_02750 [mlaD]/A0U93_03605 [mlaD]/A0U93_10630 [mlaD] (relation type not given).
Adenosine/Inosine/Uridine is linked to the complex of A0U93_15455 [bmpA] + A0U93_15440 [nupC] + A0U93_15450 [nupA] + A0U93_15445 [nupB] (relation type not given).
D-Xylose is linked to the complex of A0U93_12405 [xylG] + A0U93_12400 [xylH] + A0U93_12410 [xylF] (relation type not given).
AI-2/D-Ribose/D-Xylose is linked to the complex of A0U93_06925 [rbsA]/A0U93_12920 [rbsA] + A0U93_06930 [rbsC]/A0U93_12925 [rbsC] + A0U93_06935 [rbsB]/A0U93_11785 [rbsB]/A0U93_12915 [rbsB] (relation type not given).
D-Galactofuranose is linked to the complex of A0U93_11705 [ytfQ] + A0U93_11700 [ytfR] + A0U93_11690 [ytfT]/A0U93_11695 [ytfT] (relation type not given).
D-Rhamnose is linked to the complex of A0U93_11740 [rhaT] + A0U93_11750 [rhaQ] + A0U93_11745 [rhaP] + A0U93_11735 [rhaS] (relation type not given).
Erythritol is linked to the complex of A0U93_09635 [eryE] + A0U93_09630 [eryF] + A0U93_09625 [eryG] (relation type not given).

[Genes]
A0U93_03540: hypothetical protein [K02002]
A0U93_13065: ABC transporter [K10111; EC 7.5.2.-]
A0U93_11730: sugar ABC transporter substrate-binding protein [K10227]
A0U93_13080: sugar ABC transporter substrate-binding protein [K10227]
A0U93_13075: sugar ABC transporter permease [K10228]
A0U93_13070: sugar ABC transporter permease [K10229]
A0U93_12515: sugar ABC transporter substrate-binding protein [K10546]
A0U93_12525: ABC transporter permease [K10547]
A0U93_01410: hypothetical protein [K07323]
A0U93_05500: toluene transporter [K07323]
A0U93_02750: organic solvent ABC transporter substrate-binding protein [K02067]
A0U93_03605: ABC transporter substrate-binding protein [K02067]
A0U93_10630: outer membrane lipid asymmetry maintenance protein MlaD [K02067]
A0U93_03615: ABC transporter permease [K02066]
A0U93_06785: ABC transporter permease [K02066]
A0U93_03610: ABC transporter ATP-binding protein [K02065]
A0U93_06780: ABC transporter ATP-binding protein [K02065]
A0U93_15455: hypothetical protein [K07335]
A0U93_15445: hypothetical protein [K23535]
A0U93_15440: hypothetical protein [K23536]
A0U93_15450: ABC transporter ATP-binding protein [K23537]
A0U93_06935: ABC transporter [K10439]
A0U93_11785: ABC transporter [K10439]
A0U93_12915: LacI family transcriptional regulator [K10439]
A0U93_06930: ribose ABC transporter permease [K10440]
A0U93_12925: sugar ABC transporter [K10440]
A0U93_06925: D-ribose transporter ATP-binding protein [K10441; EC 7.5.2.7]
A0U93_12920: D-ribose transporter ATP-binding protein [K10441; EC 7.5.2.7]
A0U93_11705: LacI family transcriptional regulator [K23508]
A0U93_11690: ATPase [K23509]
A0U93_11695: ATPase [K23509]
A0U93_11700: sugar ABC transporter ATP-binding protein [K10820; EC 7.5.2.9]
A0U93_12410: D-xylose ABC transporter substrate-binding protein [K10543]
A0U93_12400: sugar ABC transporter permease [K10544]
A0U93_12405: D-xylose ABC transporter ATP-binding protein [K10545; EC 7.5.2.10]
A0U93_11735: sugar ABC transporter substrate-binding protein [K10559]
A0U93_11745: ATPase [K10560]
A0U93_11750: ATPase [K10561]
A0U93_11740: ABC transporter [K10562; EC 7.5.2.-]
A0U93_09625: D-ribose ABC transporter substrate-binding protein [K17202]
A0U93_09630: sugar ABC transporter permease [K17203]
A0U93_09635: sugar ABC transporter ATP-binding protein [K17204]
A0U93_14175: phosphate ABC transporter substrate-binding protein [K02040]
pstC (A0U93_05145): phosphate transporter permease subunit PstC [K02037]
A0U93_05140: phosphate ABC transporter, permease protein PstA [K02038]
A0U93_05135: phosphate ABC transporter ATP-binding protein [K02036; EC 7.3.2.1]
A0U93_13435: metal ABC transporter substrate-binding protein [K02073]
A0U93_13425: ABC transporter permease [K02072]
A0U93_13430: methionine ABC transporter ATP-binding protein [K02071]
A0U93_05845: hypothetical protein [K13889]
A0U93_05850: peptide ABC transporter permease [K13890]
A0U93_05855: diguanylate cyclase [K13891]
A0U93_02460: hypothetical protein [K10107]
A0U93_02465: ATP-binding protein [K09689; EC 7.6.2.12]
A0U93_05265: sugar ABC transporter permease [K09690]
A0U93_12690: permease [K09690]
A0U93_05260: ABC transporter ATP-binding protein [K09691; EC 7.5.2.14]
A0U93_12695: ABC transporter ATP-binding protein [K09691; EC 7.5.2.14]
A0U93_02935: multidrug ABC transporter substrate-binding protein [K09808]
A0U93_02930: ABC transporter [K09810; EC 7.6.2.-]
A0U93_14160: hypothetical protein [K02195]
A0U93_14705: heme exporter protein CcmB [K02194]
A0U93_14710: heme ABC exporter ATP-binding protein CcmA [K02193; EC 7.6.2.5]
A0U93_15095: hypothetical protein [K07091]
A0U93_13975: LPS export ABC transporter permease LptG [K11720]
A0U93_15090: hypothetical protein [K11720]
A0U93_10995: ABC transporter ATP-binding protein [K06861; EC 7.5.2.5]
A0U93_03705: hypothetical protein [K09811]
A0U93_03700: cell division ATP-binding protein FtsE [K09812]
A0U93_06080: ABC transporter permease [K11085; EC 7.5.2.6]
A0U93_05575: ABC transporter ATP-binding protein [K11004]
A0U93_00055: hypothetical protein [K13409]
A0U93_02205: thiol reductant ABC exporter subunit CydC [K16012]
A0U93_02200: thiol reductant ABC exporter subunit CydD [K16013]

The pathway described above: ABC transporters - Neoasaia chiangmaiensis
KEGG pathway nch02010
Class: Environmental Information Processing > Membrane transport
